One subsystem of 293424.15 (emmamglass/bacterialvaginosis_interactions), a genome-scale metabolic model of uncultured Gardnerella sp.: 3 reactions.
The model file names no subsystems; reactions are grouped by the subsystem or pathway that their identifiers have in BiGG, VMH, KEGG or MetaCyc, so a group may be only a fragment of its pathway.

- Eriodictyol + O2 + 2-Oxoglutarate => Taxifolin + CO2 + Succinate in the cytosol. flavanone,2-oxoglutarate:oxygen oxidoreductase (3-hydroxylating) (EC 1.14.11.9), no gene assigned.
- Taxifolin + O2 + 2-Oxoglutarate => Quercetin + H2O + CO2 + Succinate + H+ in the cytosol. dihydroflavonol,2-oxoglutarate:oxygen oxidoreductase (EC 1.14.11.23), no gene assigned.
- 2 H+ + 3 Malonyl-CoA + 4-Coumaroyl-CoA => Isosalipurpol + 4 CoA + 3 CO2 in the cytosol. Malonyl-CoA:4-Coumaroyl-CoA malonyltransferase(cyclizing) (EC 2.3.1.74), no gene assigned.

Subsystem: Flavonoid biosynthesis